Organism: Durio zibethinus
Source: MapMan bin assignment (PLAZA 5.0)

Genes assigned to this bin (4):
Duzib212G0797, Duzib114G0552, Duzib268G0787, Duzib128G0215

MapMan bin: Protein biosynthesis > aminoacyl-tRNA synthetase activities > methionine-tRNA ligase
Identifier: 17.2.14
Parent bin: Protein biosynthesis > aminoacyl-tRNA synthetase activities
